One subsystem of AGORA2 Shewanella woodyi ATCC 51908, a genome-scale metabolic model of Shewanella woodyi ATCC 51908, version 2.01: 18 reactions and 23 genes.

1. aldehyde dehydrogenase (aminoacetaldehyde, nad[c]), EC 1.2.1.3
   Aminoacetaldehyde + H2O + NAD+ <-> Glycine + 2 H+ + NADH  (cytosol)
   Genes: Shewanella_woodyi_ATCC_51908__.RAST.CDS.4290 or Shewanella_woodyi_ATCC_51908__.RAST.CDS.2390 or Shewanella_woodyi_ATCC_51908__.RAST.CDS.2231

2. acetaldehyde dehydrogenase (acetylating), EC 1.2.1.10
   Acetaldehyde + CoA + NAD+ <-> Acetyl-CoA + H+ + NADH  (cytosol)
   Genes: Shewanella_woodyi_ATCC_51908__.RAST.CDS.2377

3. Acetyl-CoA:carbon-dioxide ligase (ADP-forming), EC 6.4.1.2
   Acetyl-CoA + Carboxybiotin-carboxyl-carrier protein -> Holocarboxylase (biotin covalent bound to Lys residue of apoC) + Malonyl-CoA  (cytosol)
   Genes: Shewanella_woodyi_ATCC_51908__.RAST.CDS.4353 and Shewanella_woodyi_ATCC_51908__.RAST.CDS.4353

4. phosphotransacetylase, EC 2.3.1.8
   Acetyl-CoA + phosphate <-> Acetyl phosphate + CoA  (cytosol)
   Genes: Shewanella_woodyi_ATCC_51908__.RAST.CDS.3047

5. acetate kinase, EC 2.7.2.1
   Acetate + ATP <-> Acetyl phosphate + ADP  (cytosol)
   Genes: Shewanella_woodyi_ATCC_51908__.RAST.CDS.3046

6. acylphosphatase (2), EC 3.6.1.7
   Acetyl phosphate + H2O -> Acetate + H+ + phosphate  (cytosol)
   Genes: Shewanella_woodyi_ATCC_51908__.RAST.CDS.1923

7. 2-Oxogluterate synthase, EC 1.2.4.2, 1.8.1.4, 2.3.1.61
   CO2 + NADH + Succinyl-CoA -> 2-Oxoglutarate + CoA + NAD+  (cytosol)
   Genes: Shewanella_woodyi_ATCC_51908__.RAST.CDS.1951 or Shewanella_woodyi_ATCC_51908__.RAST.CDS.1952

8. alcohol dehydrogenase (glycerol), EC 1.1.1.1
   D-Glyceraldehyde + H+ + NADH <-> Glycerol + NAD+  (cytosol)
   Genes: Shewanella_woodyi_ATCC_51908__.RAST.CDS.1451 or Shewanella_woodyi_ATCC_51908__.RAST.CDS.2317 or Shewanella_woodyi_ATCC_51908__.RAST.CDS.2377 or Shewanella_woodyi_ATCC_51908__.RAST.CDS.2232

9. Lactaldehyde Dehydrogenase, EC 1.2.1.22
   H2O + (S)-lactaldehyde + NAD+ -> 2 H+ + L-lactate + NADH  (cytosol)
   Genes: Shewanella_woodyi_ATCC_51908__.RAST.CDS.866

10. Malic Enzyme (NADP), EC 1.1.1.40
   L-malate + NADP+ -> CO2 + NADPH + Pyruvate  (cytosol)
   Genes: Shewanella_woodyi_ATCC_51908__.RAST.CDS.4666

11. D-Lactate Dehydrogenase, EC 1.1.1.28
   D-lactate + NAD+ <-> H+ + NADH + Pyruvate  (cytosol)
   Genes: Shewanella_woodyi_ATCC_51908__.RAST.CDS.983

12. pyruvate formate lyase, EC 2.3.1.54
   CoA + Pyruvate -> Acetyl-CoA + Formate  (cytosol)
   Genes: Shewanella_woodyi_ATCC_51908__.RAST.CDS.3043 or Shewanella_woodyi_ATCC_51908__.RAST.CDS.3044

13. pyruvate oxidase, EC 1.2.2.2
   H2O + Pyruvate + Ubiquinone-8 -> Acetate + CO2 + Ubiquinol-8  (cytosol)
   Genes: Shewanella_woodyi_ATCC_51908__.RAST.CDS.2826

14. phosphoenolpyruvate carboxylase, reversible, EC 4.1.1.31
   H+ + Oxaloacetate + phosphate <-> CO2 + H2O + Phosphoenolpyruvate  (cytosol)
   Genes: Shewanella_woodyi_ATCC_51908__.RAST.CDS.348

15. D-Lactate dehydrogenase irreversible, EC 1.1.2.4, 1.1.2.5
   2 Ferricytochrome c + D-lactate -> 2 Ferrocytochrome C + 2 H+ + Pyruvate  (cytosol)
   Genes: Shewanella_woodyi_ATCC_51908__.RAST.CDS.983

16. Hydroxyacylglutathione Hydrolase, EC 3.1.2.6
   H2O + (R)-S-lactoylglutathionate(1-) -> Reduced glutathione + H+ + D-lactate  (cytosol)
   Genes: Shewanella_woodyi_ATCC_51908__.RAST.CDS.2765

17. Lactoylglutathione Lyase, EC 4.4.1.5
   Reduced glutathione + methylglyoxal -> (R)-S-lactoylglutathionate(1-)  (cytosol)
   Genes: Shewanella_woodyi_ATCC_51908__.RAST.CDS.2717 or Shewanella_woodyi_ATCC_51908__.RAST.CDS.3556

18. D-lactate dehydrogenase, EC 1.1.2.4
   D-lactate + Ubiquinone-8 -> Pyruvate + Ubiquinol-8  (cytosol)
   Genes: Shewanella_woodyi_ATCC_51908__.RAST.CDS.983

Genes: Shewanella_woodyi_ATCC_51908__.RAST.CDS.4290, Shewanella_woodyi_ATCC_51908__.RAST.CDS.2390, Shewanella_woodyi_ATCC_51908__.RAST.CDS.2231, Shewanella_woodyi_ATCC_51908__.RAST.CDS.2377, Shewanella_woodyi_ATCC_51908__.RAST.CDS.4353, Shewanella_woodyi_ATCC_51908__.RAST.CDS.3046, Shewanella_woodyi_ATCC_51908__.RAST.CDS.1923, Shewanella_woodyi_ATCC_51908__.RAST.CDS.1951, Shewanella_woodyi_ATCC_51908__.RAST.CDS.1952, Shewanella_woodyi_ATCC_51908__.RAST.CDS.1451, Shewanella_woodyi_ATCC_51908__.RAST.CDS.2317, Shewanella_woodyi_ATCC_51908__.RAST.CDS.2232, Shewanella_woodyi_ATCC_51908__.RAST.CDS.983, Shewanella_woodyi_ATCC_51908__.RAST.CDS.2765, Shewanella_woodyi_ATCC_51908__.RAST.CDS.866, Shewanella_woodyi_ATCC_51908__.RAST.CDS.2717, Shewanella_woodyi_ATCC_51908__.RAST.CDS.3556, Shewanella_woodyi_ATCC_51908__.RAST.CDS.4666, Shewanella_woodyi_ATCC_51908__.RAST.CDS.3043, Shewanella_woodyi_ATCC_51908__.RAST.CDS.3044, Shewanella_woodyi_ATCC_51908__.RAST.CDS.2826, Shewanella_woodyi_ATCC_51908__.RAST.CDS.348, Shewanella_woodyi_ATCC_51908__.RAST.CDS.3047

Subsystem: Pyruvate metabolism